Gut microbiome atlas model msp_0235: Lipopolysaccharide biosynthesis
Organism: unclassified Bacteroides (metagenomic species pangenome msp_0235)
14 reactions.
The model file names no subsystems; reactions are grouped by the subsystem or pathway that their identifiers have in BiGG, VMH, KEGG or MetaCyc, so a group may be only a fragment of its pathway.

reaction | equation | compartment | EC | gene rule | PMID
2-Dehydro-3-deoxy-D-octonate-8-phosphate | H2O + Phosphoenolpyruvate + D-Arabinose5-phosphate → Phosphate + H+ + 3-Deoxy-D-manno-octulosonate8-phosphate | cytosol | 2.5.1.55, 4.1.2.16 | - | -
3-Deoxy-D-manno-octulosonate-8-phosphate 8-phosphohydrolase | H2O + 3-Deoxy-D-manno-octulosonate8-phosphate → Phosphate + H+ + KDO | cytosol | 3.1.3.45 | - | -
CTP:3-deoxy-D-manno-octulosonate cytidylyltransferase | CTP + KDO → PPi + CMP-KDO | cytosol | 2.7.7.38 | - | -
3-deoxy-D-manno-octulosonic acid transferase | CMP-KDO + Lipid IV(A) ⇌ CMP + KDO-lipid IV(A) | cytosol | 2.-.-.- | - | -
3-deoxy-D-manno-octulosonic acid transferase | CMP-KDO + KDO-lipid IV(A) ⇌ CMP + kdo2-lipid iva | cytosol | 2.-.-.- | - | -
Endotoxin Synthesis (lauroyl transferase) | kdo2-lipid iva + Dodecanoyl-ACP → Lauroyl-KDO2-lipid IV(A) + ACP | cytosol | 2.3.1.- | - | -
sedoheptulose 7-phosphate isomerase | Sedoheptulose7-phosphate ⇌ D-Glycero-D-manno-heptose7-phosphate | cytosol | 5.-.-.- | - | -
D-glycero-D-manno-heptose 1,7-bisphosphate phosphatase | H2O + D-Glycero-D-manno-heptose1-7-bisphosphate → Phosphate + H+ + D-Glycero-D-manno-heptose1-phosphate | cytosol | 3.1.-.- | - | -
(R)-3-Hydroxytetradecanoly-[acyl-carrier-protein]:UDP-N-acetyl- | UDP-N-acetylglucosamine + HMA → UDP-3-O-(beta-hydroxymyristoyl)-N-acetylglucosamine + ACP | cytosol | 2.3.1.129 | - | -
UDP-3-O-acetylglucosamine deacetylase | H2O + UDP-3-O-(beta-hydroxymyristoyl)-N-acetylglucosamine → Acetate + UDP-3-O-(beta-hydroxymyristoyl)-D-glucosamine | cytosol | 3.5.1.- | - | -
UDP-3-O-(3-hydroxymyristoyl)glucosamine acyltransferase | UDP-3-O-(beta-hydroxymyristoyl)-D-glucosamine + HMA → H+ + UDP-2,3-bis(3-hydroxytetradecanoyl)glucosamine + ACP | cytosol | 2.3.1.- | - | -
UDP-2,3-bis(3-hydroxytetradecanoyl)glucosamine diphosphatase | H2O + UDP-2,3-bis(3-hydroxytetradecanoyl)glucosamine → UMP + Lipid X | cytosol | 3.6.1.- | - | -
UDP-2,3-bis(3-hydroxytetradecanoyl)-beta-D-glucosamine:2,3-bis-(3- | UDP-2,3-bis(3-hydroxytetradecanoyl)glucosamine + Lipid X ⇌ UDP + Lipid A disaccharide | cytosol | 2.4.1.182 | - | -
ATP:2,3,2',3'-tetrakis(3-hydroxytetradecanoyl)-D-glucosaminyl-beta- | ATP + Lipid A disaccharide → ADP + Lipid IV(A) | cytosol | 2.7.1.130 | - | -